# RNA processing > RNA modification > tRNA methylation > TRM6-TRM61 tRNA adenosine-methyltransferase complex

Organism: Durio zibethinus
Source: MapMan bin assignment (PLAZA 5.0)

RNA processing > RNA modification > tRNA methylation > TRM6-TRM61 tRNA adenosine-methyltransferase complex > component TRM61 (3):
- Duzib147G0566
- Duzib147G0735
- Duzib147G0897

RNA processing > RNA modification > tRNA methylation > TRM6-TRM61 tRNA adenosine-methyltransferase complex > component TRM6 (2):
Duzib041G0279 Duzib093G1482

Identifier: 16.5.7.1
Parent bin: RNA processing > RNA modification > tRNA methylation
Child terms with annotated genes: RNA processing > RNA modification > tRNA methylation > TRM6-TRM61 tRNA adenosine-methyltransferase complex > component TRM61 (3); RNA processing > RNA modification > tRNA methylation > TRM6-TRM61 tRNA adenosine-methyltransferase complex > component TRM6 (2)
